A KEGG organism pathway
Organism: Varroa jacobsoni (Eukaryotes > Animals > other Arthropods > Chelicerates)
Projected from a reference pathway through KEGG orthologs, so not all of it need apply to this organism.

## Reaction sequence 1
1) L-Tryptophan => L-Formylkynurenine. L-Tryptophan + Oxygen <=> L-Formylkynurenine (R00678, EC 1.13.11.11). Catalysed by tryptophan 2,3-dioxygenase: v (111269809).
2) L-Formylkynurenine => L-Kynurenine. L-Formylkynurenine + H2O <=> Formate + L-Kynurenine (R01959, EC 3.5.1.9). Catalysed by arylformamidase: 111264785, 111264791.
3) L-Kynurenine => 3-Hydroxy-L-kynurenine. L-Kynurenine + Oxygen + NADPH + H+ <=> 3-Hydroxy-L-kynurenine + NADP+ + H2O (R01960, EC 1.14.13.9). Catalysed by kynurenine 3-monooxygenase: 111272000.
4) 3-Hydroxy-L-kynurenine => 3-Hydroxyanthranilate. 3-Hydroxy-L-kynurenine + H2O <=> 3-Hydroxyanthranilate + L-Alanine (R02668, EC 3.7.1.3). Catalysed by kynureninase: 111259783.
5) 3-Hydroxyanthranilate => 2-Amino-3-carboxymuconate semialdehyde. 3-Hydroxyanthranilate + Oxygen <=> 2-Amino-3-carboxymuconate semialdehyde (R02665, EC 1.13.11.6). Catalysed by 3-hydroxyanthranilate 3,4-dioxygenase: 111268067.
6) 2-Amino-3-carboxymuconate semialdehyde => 2-Aminomuconate semialdehyde. 2-Amino-3-carboxymuconate semialdehyde <=> 2-Aminomuconate semialdehyde + CO2 (R04323, EC 4.1.1.45). Catalysed by aminocarboxymuconate-semialdehyde decarboxylase: 111264420.
7) 2-Aminomuconate semialdehyde => 2-Aminomuconate. 2-Aminomuconate semialdehyde + NAD+ + H2O <=> 2-Aminomuconate + H+ + NADH (R03889, EC 1.2.1.32). Catalysed by aminomuconate-semialdehyde dehydrogenase: 111271977.

## Reaction sequence 2 (genes listed for only part of it)
1) L-Tryptophan => 5-Hydroxy-L-tryptophan. Tetrahydrobiopterin + L-Tryptophan + Oxygen <=> 5-Hydroxy-L-tryptophan + Dihydrobiopterin + H2O (R01814, EC 1.14.16.4). Catalysed by tryptophan 5-monooxygenase: 111271616.
2) 5-Hydroxy-L-tryptophan => Serotonin. 5-Hydroxy-L-tryptophan <=> Serotonin + CO2 (R02701, EC 4.1.1.28). Catalysed by aromatic-L-amino-acid/L-tryptophan decarboxylase: 111259697.
3) Serotonin => N-Acetylserotonin. Reaction R02911. No gene is listed for this step.
4) N-Acetylserotonin => Melatonin. Reaction R03130. No gene is listed for this step.

## Further reactions
- L-Tryptophan => Tryptamine. L-Tryptophan <=> Tryptamine + CO2 (R00685, EC 4.1.1.105, 4.1.1.28). Catalysed by aromatic-L-amino-acid/L-tryptophan decarboxylase: 111259697.
- 3-Hydroxyanthranilate => Cinnavalininate. 2 3-Hydroxyanthranilate + 4 Oxygen <=> Cinnavalininate + 2 Superoxide + 2 Hydrogen peroxide + 2 H+ (R02670, EC 1.11.1.6). Catalysed by catalase: 111267551.
- Indole-3-acetaldehyde => Indole-3-acetate. Indole-3-acetaldehyde + NAD+ + H2O <=> Indole-3-acetate + NADH + H+ (R02678, EC 1.2.1.3). Catalysed by aldehyde dehydrogenase (NAD+): 111261316, 111272954, Aldh (111267446); aldehyde dehydrogenase family 7 member A1: Aldh7A1 (111266963).
- L-Formylkynurenine => Formylanthranilate. L-Formylkynurenine + H2O <=> Formylanthranilate + L-Alanine (R03936, EC 3.7.1.3). Catalysed by kynureninase: 111259783.
- Formylanthranilate => Anthranilate. Formylanthranilate + H2O <=> Formate + Anthranilate (R00988, EC 3.5.1.9). Catalysed by arylformamidase: 111264785, 111264791.
- L-Kynurenine => Anthranilate. L-Kynurenine + H2O <=> Anthranilate + L-Alanine (R00987, EC 3.7.1.3). Catalysed by kynureninase: 111259783.
- L-Kynurenine => 4-(2-Aminophenyl)-2,4-dioxobutanoate. L-Kynurenine + 2-Oxoglutarate <=> 4-(2-Aminophenyl)-2,4-dioxobutanoate + L-Glutamate (R01956, EC 2.6.1.7). Catalysed by kynurenine---oxoglutarate transaminase / cysteine-S-conjugate beta-lyase / glutamine---phenylpyruvate transaminase: Kyat (111258857).
- 3-Hydroxy-L-kynurenine => 4-(2-Amino-3-hydroxyphenyl)-2,4-dioxobutanoate. 3-Hydroxy-L-kynurenine + 2-Oxoglutarate <=> 4-(2-Amino-3-hydroxyphenyl)-2,4-dioxobutanoate + L-Glutamate (R04171, EC 2.6.1.7). Catalysed by kynurenine---oxoglutarate transaminase / cysteine-S-conjugate beta-lyase / glutamine---phenylpyruvate transaminase: Kyat.
- 3-Hydroxykynurenamine => 4,8-Dihydroxyquinoline. 3-Hydroxykynurenamine + Oxygen <=> 4,8-Dihydroxyquinoline + Ammonia + Hydrogen peroxide (R04907, EC 1.4.3.4). Catalysed by monoamine oxidase: 111260788, 111270970.
- 2-Oxoadipate => Glutaryl-CoA. 2-Oxoadipate + CoA + NAD+ <=> Glutaryl-CoA + CO2 + NADH + H+ (R01933, EC 1.2.1.-). Catalysed by dihydrolipoyl dehydrogenase: 111273247, 111273379, 111258600; 2-oxoglutarate dehydrogenase E2 component (dihydrolipoamide succinyltransferase): 111261556; 2-oxoadipate dehydrogenase E1 component: 111268015.
- Glutaryl-CoA => Crotonoyl-CoA. Glutaryl-CoA + Electron-transferring flavoprotein <=> Crotonoyl-CoA + Reduced electron-transferring flavoprotein + CO2 (R02488, EC 1.3.8.6). Catalysed by glutaryl-CoA dehydrogenase: 111262736.
- Crotonoyl-CoA => (S)-3-Hydroxybutanoyl-CoA. (S)-3-Hydroxybutanoyl-CoA <=> Crotonoyl-CoA + H2O (R03026, EC 4.2.1.17). Catalysed by enoyl-CoA hydratase: 111267818; enoyl-CoA hydratase / long-chain 3-hydroxyacyl-CoA dehydrogenase: Mtpalpha (111259811).
- (S)-3-Hydroxybutanoyl-CoA => Acetoacetyl-CoA. (S)-3-Hydroxybutanoyl-CoA + NAD+ <=> Acetoacetyl-CoA + NADH + H+ (R01975, EC 1.1.1.35). Catalysed by 3-hydroxyacyl-CoA dehydrogenase: 111271387.
- Acetoacetyl-CoA => Acetyl-CoA. 2 Acetyl-CoA <=> CoA + Acetoacetyl-CoA (R00238, EC 2.3.1.9). Catalysed by acetyl-CoA C-acetyltransferase: 111273353, Acat1 (111264893).
- 5-Hydroxy-N-formylkynurenine => 5-Hydroxykynurenine. 5-Hydroxy-N-formylkynurenine + H2O <=> 5-Hydroxykynurenine + Formate (R04911, EC 3.5.1.9). Catalysed by arylformamidase: 111264785, 111264791.
- 5-Hydroxykynurenine => 5-Hydroxykynurenamine. 5-Hydroxykynurenamine + CO2 <=> 5-Hydroxykynurenine (R04909, EC 4.1.1.28). Catalysed by aromatic-L-amino-acid/L-tryptophan decarboxylase: 111259697.
- 5-Hydroxykynurenamine => 4,6-Dihydroxyquinoline. 5-Hydroxykynurenamine + H2O + Oxygen <=> 4,6-Dihydroxyquinoline + Ammonia + Hydrogen peroxide + H2O (R04908, EC 1.4.3.4). Catalysed by monoamine oxidase: 111260788, 111270970.
- Serotonin => 5-Hydroxyindoleacetaldehyde. Serotonin + H2O + Oxygen <=> 5-Hydroxyindoleacetaldehyde + Ammonia + Hydrogen peroxide (R02908, EC 1.4.3.4). Catalysed by monoamine oxidase: 111260788, 111270970.
- 5-Hydroxyindoleacetaldehyde => 5-Hydroxyindoleacetate. 5-Hydroxyindoleacetaldehyde + NAD+ + H2O <=> 5-Hydroxyindoleacetate + H+ + NADH (R04903, EC 1.2.1.3). Catalysed by aldehyde dehydrogenase (NAD+): 111261316, 111272954, Aldh; aldehyde dehydrogenase family 7 member A1: Aldh7A1.
- Tryptamine => Indole-3-acetaldehyde. Tryptamine + H2O + Oxygen <=> Indole-3-acetaldehyde + Ammonia + Hydrogen peroxide (R02173, EC 1.4.3.4). Catalysed by monoamine oxidase: 111260788, 111270970.

Name of this pathway: Tryptophan metabolism - Varroa jacobsoni
KEGG pathway vja00380
Class: Metabolism > Amino acid metabolism

## Modules complete in this genome
- Tryptophan metabolism, tryptophan => kynurenine => 2-aminomuconate (M00038)
- NAD biosynthesis, tryptophan => quinolinate => NAD (M00912)
